One subsystem of ecHumanGEM_batch (ecModels, model), a genome-scale metabolic model of Homo sapiens: 431 reactions and 8 genes (part 2 of 2).

223. (No2)
   1.5964e-07 prot_P49753 + pmet_HMR_0324 -> cis-cetoleic acid + CoA + H+  (cytosol)
   Genes: ACOT2

224. (No3)
   1.4172e-07 prot_Q14032 + pmet_HMR_0324 -> cis-cetoleic acid + CoA + H+  (cytosol)
   Genes: BAAT

225. (No4)
   1.5964e-07 prot_Q8N9L9 + pmet_HMR_0324 -> cis-cetoleic acid + CoA + H+  (cytosol)
   Genes: ACOT4

226. (No5)
   1.5964e-07 prot_Q86TX2 + pmet_HMR_0324 -> cis-cetoleic acid + CoA + H+  (cytosol)
   Genes: ACOT1

227. (No6)
   1.5964e-07 prot_Q3I5F7 + pmet_HMR_0324 -> cis-cetoleic acid + CoA + H+  (cytosol)
   Genes: ACOT6

228. (arm)
   H2O + tricosanoyl-CoA -> pmet_HMR_0328  (cytosol)
   Genes: ACOT7 or ACOT2 or BAAT or ACOT4 or ACOT1 or ACOT6

229. (No1)
   1.5964e-07 prot_O00154 + pmet_HMR_0328 -> CoA + H+ + tricosanoic acid  (cytosol)
   Genes: ACOT7

230. (No2)
   1.5964e-07 prot_P49753 + pmet_HMR_0328 -> CoA + H+ + tricosanoic acid  (cytosol)
   Genes: ACOT2

231. (No3)
   1.4172e-07 prot_Q14032 + pmet_HMR_0328 -> CoA + H+ + tricosanoic acid  (cytosol)
   Genes: BAAT

232. (No4)
   1.5964e-07 prot_Q8N9L9 + pmet_HMR_0328 -> CoA + H+ + tricosanoic acid  (cytosol)
   Genes: ACOT4

233. (No5)
   1.5964e-07 prot_Q86TX2 + pmet_HMR_0328 -> CoA + H+ + tricosanoic acid  (cytosol)
   Genes: ACOT1

234. (No6)
   1.5964e-07 prot_Q3I5F7 + pmet_HMR_0328 -> CoA + H+ + tricosanoic acid  (cytosol)
   Genes: ACOT6

235. (arm)
   H2O + tetracosanoyl-CoA -> pmet_HMR_0332  (cytosol)
   Genes: ACOT7 or ACOT2 or BAAT or ACOT4 or ACOT1 or ACOT6

236. (No1)
   1.5964e-07 prot_O00154 + pmet_HMR_0332 -> CoA + H+ + lignocerate  (cytosol)
   Genes: ACOT7

237. (No2)
   1.5964e-07 prot_P49753 + pmet_HMR_0332 -> CoA + H+ + lignocerate  (cytosol)
   Genes: ACOT2

238. (No3)
   1.4172e-07 prot_Q14032 + pmet_HMR_0332 -> CoA + H+ + lignocerate  (cytosol)
   Genes: BAAT

239. (No4)
   1.5964e-07 prot_Q8N9L9 + pmet_HMR_0332 -> CoA + H+ + lignocerate  (cytosol)
   Genes: ACOT4

240. (No5)
   1.5964e-07 prot_Q86TX2 + pmet_HMR_0332 -> CoA + H+ + lignocerate  (cytosol)
   Genes: ACOT1

241. (No6)
   1.5964e-07 prot_Q3I5F7 + pmet_HMR_0332 -> CoA + H+ + lignocerate  (cytosol)
   Genes: ACOT6

242. (arm)
   (15Z)-tetracosenoyl-CoA + H2O -> pmet_HMR_0338  (cytosol)
   Genes: ACOT7 or ACOT2 or BAAT or ACOT4 or ACOT1 or ACOT6

243. (No1)
   1.5964e-07 prot_O00154 + pmet_HMR_0338 -> CoA + H+ + nervonic acid  (cytosol)
   Genes: ACOT7

244. (No2)
   1.5964e-07 prot_P49753 + pmet_HMR_0338 -> CoA + H+ + nervonic acid  (cytosol)
   Genes: ACOT2

245. (No3)
   1.4172e-07 prot_Q14032 + pmet_HMR_0338 -> CoA + H+ + nervonic acid  (cytosol)
   Genes: BAAT

246. (No4)
   1.5964e-07 prot_Q8N9L9 + pmet_HMR_0338 -> CoA + H+ + nervonic acid  (cytosol)
   Genes: ACOT4

247. (No5)
   1.5964e-07 prot_Q86TX2 + pmet_HMR_0338 -> CoA + H+ + nervonic acid  (cytosol)
   Genes: ACOT1

248. (No6)
   1.5964e-07 prot_Q3I5F7 + pmet_HMR_0338 -> CoA + H+ + nervonic acid  (cytosol)
   Genes: ACOT6

249. (arm)
   H2O + hexacosanoyl-CoA -> pmet_HMR_0342  (cytosol)
   Genes: ACOT7 or ACOT2 or BAAT or ACOT4 or ACOT1 or ACOT6

250. (No1)
   1.5964e-07 prot_O00154 + pmet_HMR_0342 -> cerotic acid + CoA + H+  (cytosol)
   Genes: ACOT7

251. (No2)
   1.5964e-07 prot_P49753 + pmet_HMR_0342 -> cerotic acid + CoA + H+  (cytosol)
   Genes: ACOT2

252. (No3)
   1.4172e-07 prot_Q14032 + pmet_HMR_0342 -> cerotic acid + CoA + H+  (cytosol)
   Genes: BAAT

253. (No4)
   1.5964e-07 prot_Q8N9L9 + pmet_HMR_0342 -> cerotic acid + CoA + H+  (cytosol)
   Genes: ACOT4

254. (No5)
   1.5964e-07 prot_Q86TX2 + pmet_HMR_0342 -> cerotic acid + CoA + H+  (cytosol)
   Genes: ACOT1

255. (No6)
   1.5964e-07 prot_Q3I5F7 + pmet_HMR_0342 -> cerotic acid + CoA + H+  (cytosol)
   Genes: ACOT6

256. (arm)
   H2O + hexacosenoyl-CoA -> pmet_HMR_0346  (cytosol)
   Genes: ACOT7 or ACOT2 or BAAT or ACOT4 or ACOT1 or ACOT6

257. (No1)
   1.5964e-07 prot_O00154 + pmet_HMR_0346 -> CoA + H+ + ximenic acid  (cytosol)
   Genes: ACOT7

258. (No2)
   1.5964e-07 prot_P49753 + pmet_HMR_0346 -> CoA + H+ + ximenic acid  (cytosol)
   Genes: ACOT2

259. (No3)
   1.4172e-07 prot_Q14032 + pmet_HMR_0346 -> CoA + H+ + ximenic acid  (cytosol)
   Genes: BAAT

260. (No4)
   1.5964e-07 prot_Q8N9L9 + pmet_HMR_0346 -> CoA + H+ + ximenic acid  (cytosol)
   Genes: ACOT4

261. (No5)
   1.5964e-07 prot_Q86TX2 + pmet_HMR_0346 -> CoA + H+ + ximenic acid  (cytosol)
   Genes: ACOT1

262. (No6)
   1.5964e-07 prot_Q3I5F7 + pmet_HMR_0346 -> CoA + H+ + ximenic acid  (cytosol)
   Genes: ACOT6

263. (arm)
   H2O + linolenoyl-CoA -> pmet_HMR_0350  (cytosol)
   Genes: ACOT7 or ACOT2 or BAAT or ACOT4 or ACOT1 or ACOT6

264. (No1)
   2.0886e-05 prot_O00154 + pmet_HMR_0350 -> CoA + H+ + linolenate  (cytosol)
   Genes: ACOT7

265. (No2)
   2.0886e-05 prot_P49753 + pmet_HMR_0350 -> CoA + H+ + linolenate  (cytosol)
   Genes: ACOT2

266. (No3)
   2.0886e-05 prot_Q14032 + pmet_HMR_0350 -> CoA + H+ + linolenate  (cytosol)
   Genes: BAAT

267. (No4)
   2.0886e-05 prot_Q8N9L9 + pmet_HMR_0350 -> CoA + H+ + linolenate  (cytosol)
   Genes: ACOT4

268. (No5)
   2.0886e-05 prot_Q86TX2 + pmet_HMR_0350 -> CoA + H+ + linolenate  (cytosol)
   Genes: ACOT1

269. (No6)
   2.0886e-05 prot_Q3I5F7 + pmet_HMR_0350 -> CoA + H+ + linolenate  (cytosol)
   Genes: ACOT6

270. (arm)
   (6Z,9Z,12Z,15Z)-octadecatetraenoyl-CoA + H2O -> pmet_HMR_0354  (cytosol)
   Genes: ACOT7 or ACOT2 or BAAT or ACOT4 or ACOT1 or ACOT6

271. (No1)
   1.5964e-07 prot_O00154 + pmet_HMR_0354 -> CoA + H+ + stearidonic acid  (cytosol)
   Genes: ACOT7

272. (No2)
   1.5964e-07 prot_P49753 + pmet_HMR_0354 -> CoA + H+ + stearidonic acid  (cytosol)
   Genes: ACOT2

273. (No3)
   1.4172e-07 prot_Q14032 + pmet_HMR_0354 -> CoA + H+ + stearidonic acid  (cytosol)
   Genes: BAAT

274. (No4)
   1.5964e-07 prot_Q8N9L9 + pmet_HMR_0354 -> CoA + H+ + stearidonic acid  (cytosol)
   Genes: ACOT4

275. (No5)
   1.5964e-07 prot_Q86TX2 + pmet_HMR_0354 -> CoA + H+ + stearidonic acid  (cytosol)
   Genes: ACOT1

276. (No6)
   1.5964e-07 prot_Q3I5F7 + pmet_HMR_0354 -> CoA + H+ + stearidonic acid  (cytosol)
   Genes: ACOT6

277. (arm)
   (8Z,11Z,14Z,17Z)-eicosatetraenoyl-CoA + H2O -> pmet_HMR_0358  (cytosol)
   Genes: ACOT7 or ACOT2 or BAAT or ACOT4 or ACOT1 or ACOT6

278. (No1)
   1.5964e-07 prot_O00154 + pmet_HMR_0358 -> CoA + H+ + omega-3-arachidonic acid  (cytosol)
   Genes: ACOT7

279. (No2)
   1.5964e-07 prot_P49753 + pmet_HMR_0358 -> CoA + H+ + omega-3-arachidonic acid  (cytosol)
   Genes: ACOT2

280. (No3)
   1.4172e-07 prot_Q14032 + pmet_HMR_0358 -> CoA + H+ + omega-3-arachidonic acid  (cytosol)
   Genes: BAAT

281. (No4)
   1.5964e-07 prot_Q8N9L9 + pmet_HMR_0358 -> CoA + H+ + omega-3-arachidonic acid  (cytosol)
   Genes: ACOT4

282. (No5)
   1.5964e-07 prot_Q86TX2 + pmet_HMR_0358 -> CoA + H+ + omega-3-arachidonic acid  (cytosol)
   Genes: ACOT1

283. (No6)
   1.5964e-07 prot_Q3I5F7 + pmet_HMR_0358 -> CoA + H+ + omega-3-arachidonic acid  (cytosol)
   Genes: ACOT6

284. (arm)
   (5Z,8Z,11Z,14Z,17Z)-eicosapentaenoyl-CoA + H2O -> pmet_HMR_0362  (cytosol)
   Genes: ACOT7 or ACOT2 or BAAT or ACOT4 or ACOT1 or ACOT6

285. (No1)
   1.5964e-07 prot_O00154 + pmet_HMR_0362 -> CoA + EPA + H+  (cytosol)
   Genes: ACOT7

286. (No2)
   1.5964e-07 prot_P49753 + pmet_HMR_0362 -> CoA + EPA + H+  (cytosol)
   Genes: ACOT2

287. (No3)
   1.4172e-07 prot_Q14032 + pmet_HMR_0362 -> CoA + EPA + H+  (cytosol)
   Genes: BAAT

288. (No4)
   1.5964e-07 prot_Q8N9L9 + pmet_HMR_0362 -> CoA + EPA + H+  (cytosol)
   Genes: ACOT4

289. (No5)
   1.5964e-07 prot_Q86TX2 + pmet_HMR_0362 -> CoA + EPA + H+  (cytosol)
   Genes: ACOT1

290. (No6)
   1.5964e-07 prot_Q3I5F7 + pmet_HMR_0362 -> CoA + EPA + H+  (cytosol)
   Genes: ACOT6

291. (arm)
   (7Z,10Z,13Z,16Z,19Z)-docosapentaenoyl-CoA + H2O -> pmet_HMR_0366  (cytosol)
   Genes: ACOT7 or ACOT2 or BAAT or ACOT4 or ACOT1 or ACOT6

292. (No1)
   1.5964e-07 prot_O00154 + pmet_HMR_0366 -> CoA + DPA + H+  (cytosol)
   Genes: ACOT7

293. (No2)
   1.5964e-07 prot_P49753 + pmet_HMR_0366 -> CoA + DPA + H+  (cytosol)
   Genes: ACOT2

294. (No3)
   1.4172e-07 prot_Q14032 + pmet_HMR_0366 -> CoA + DPA + H+  (cytosol)
   Genes: BAAT

295. (No4)
   1.5964e-07 prot_Q8N9L9 + pmet_HMR_0366 -> CoA + DPA + H+  (cytosol)
   Genes: ACOT4

296. (No5)
   1.5964e-07 prot_Q86TX2 + pmet_HMR_0366 -> CoA + DPA + H+  (cytosol)
   Genes: ACOT1

297. (No6)
   1.5964e-07 prot_Q3I5F7 + pmet_HMR_0366 -> CoA + DPA + H+  (cytosol)
   Genes: ACOT6

298. (arm)
   (9Z,12Z,15Z,18Z,21Z)-tetracosapentaenoyl-CoA + H2O -> pmet_HMR_0370  (cytosol)
   Genes: ACOT7 or ACOT2 or BAAT or ACOT4 or ACOT1 or ACOT6

299. (No1)
   1.5964e-07 prot_O00154 + pmet_HMR_0370 -> (9Z,12Z,15Z,18Z,21Z)-TPA + CoA + H+  (cytosol)
   Genes: ACOT7

300. (No2)
   1.5964e-07 prot_P49753 + pmet_HMR_0370 -> (9Z,12Z,15Z,18Z,21Z)-TPA + CoA + H+  (cytosol)
   Genes: ACOT2

301. (No3)
   1.4172e-07 prot_Q14032 + pmet_HMR_0370 -> (9Z,12Z,15Z,18Z,21Z)-TPA + CoA + H+  (cytosol)
   Genes: BAAT

302. (No4)
   1.5964e-07 prot_Q8N9L9 + pmet_HMR_0370 -> (9Z,12Z,15Z,18Z,21Z)-TPA + CoA + H+  (cytosol)
   Genes: ACOT4

303. (No5)
   1.5964e-07 prot_Q86TX2 + pmet_HMR_0370 -> (9Z,12Z,15Z,18Z,21Z)-TPA + CoA + H+  (cytosol)
   Genes: ACOT1

304. (No6)
   1.5964e-07 prot_Q3I5F7 + pmet_HMR_0370 -> (9Z,12Z,15Z,18Z,21Z)-TPA + CoA + H+  (cytosol)
   Genes: ACOT6

305. (arm)
   (6Z,9Z,12Z,15Z,18Z,21Z)-tetracosahexaenoyl-CoA + H2O -> pmet_HMR_0374  (cytosol)
   Genes: ACOT7 or ACOT2 or BAAT or ACOT4 or ACOT1 or ACOT6

306. (No1)
   1.5964e-07 prot_O00154 + pmet_HMR_0374 -> (6Z,9Z,12Z,15Z,18Z,21Z)-THA + CoA + H+  (cytosol)
   Genes: ACOT7

307. (No2)
   1.5964e-07 prot_P49753 + pmet_HMR_0374 -> (6Z,9Z,12Z,15Z,18Z,21Z)-THA + CoA + H+  (cytosol)
   Genes: ACOT2

308. (No3)
   1.4172e-07 prot_Q14032 + pmet_HMR_0374 -> (6Z,9Z,12Z,15Z,18Z,21Z)-THA + CoA + H+  (cytosol)
   Genes: BAAT

309. (No4)
   1.5964e-07 prot_Q8N9L9 + pmet_HMR_0374 -> (6Z,9Z,12Z,15Z,18Z,21Z)-THA + CoA + H+  (cytosol)
   Genes: ACOT4

310. (No5)
   1.5964e-07 prot_Q86TX2 + pmet_HMR_0374 -> (6Z,9Z,12Z,15Z,18Z,21Z)-THA + CoA + H+  (cytosol)
   Genes: ACOT1

311. (No6)
   1.5964e-07 prot_Q3I5F7 + pmet_HMR_0374 -> (6Z,9Z,12Z,15Z,18Z,21Z)-THA + CoA + H+  (cytosol)
   Genes: ACOT6

312. (arm)
   (4Z,7Z,10Z,13Z,16Z,19Z)-docosahexaenoyl-CoA + H2O -> pmet_HMR_0378  (cytosol)
   Genes: ACOT7 or ACOT2 or BAAT or ACOT4 or ACOT1 or ACOT6

313. (No1)
   1.5964e-07 prot_O00154 + pmet_HMR_0378 -> CoA + DHA + H+  (cytosol)
   Genes: ACOT7

314. (No2)
   1.5964e-07 prot_P49753 + pmet_HMR_0378 -> CoA + DHA + H+  (cytosol)
   Genes: ACOT2

315. (No3)
   1.4172e-07 prot_Q14032 + pmet_HMR_0378 -> CoA + DHA + H+  (cytosol)
   Genes: BAAT

316. (No4)
   1.5964e-07 prot_Q8N9L9 + pmet_HMR_0378 -> CoA + DHA + H+  (cytosol)
   Genes: ACOT4

317. (No5)
   1.5964e-07 prot_Q86TX2 + pmet_HMR_0378 -> CoA + DHA + H+  (cytosol)
   Genes: ACOT1

318. (No6)
   1.5964e-07 prot_Q3I5F7 + pmet_HMR_0378 -> CoA + DHA + H+  (cytosol)
   Genes: ACOT6

319. (arm)
   (11Z,14Z,17Z)-eicosatrienoyl-CoA + H2O -> pmet_HMR_0382  (cytosol)
   Genes: ACOT7 or ACOT2 or BAAT or ACOT4 or ACOT1 or ACOT6

320. (No1)
   1.5964e-07 prot_O00154 + pmet_HMR_0382 -> (11Z,14Z,17Z)-eicosatrienoic acid + CoA + H+  (cytosol)
   Genes: ACOT7

321. (No2)
   1.5964e-07 prot_P49753 + pmet_HMR_0382 -> (11Z,14Z,17Z)-eicosatrienoic acid + CoA + H+  (cytosol)
   Genes: ACOT2

322. (No3)
   1.4172e-07 prot_Q14032 + pmet_HMR_0382 -> (11Z,14Z,17Z)-eicosatrienoic acid + CoA + H+  (cytosol)
   Genes: BAAT

323. (No4)
   1.5964e-07 prot_Q8N9L9 + pmet_HMR_0382 -> (11Z,14Z,17Z)-eicosatrienoic acid + CoA + H+  (cytosol)
   Genes: ACOT4

324. (No5)
   1.5964e-07 prot_Q86TX2 + pmet_HMR_0382 -> (11Z,14Z,17Z)-eicosatrienoic acid + CoA + H+  (cytosol)
   Genes: ACOT1

325. (No6)
   1.5964e-07 prot_Q3I5F7 + pmet_HMR_0382 -> (11Z,14Z,17Z)-eicosatrienoic acid + CoA + H+  (cytosol)
   Genes: ACOT6

326. (arm)
   13,16,19-docosatrienoyl-CoA + H2O -> pmet_HMR_0386  (cytosol)
   Genes: ACOT7 or ACOT2 or BAAT or ACOT4 or ACOT1 or ACOT6

327. (No1)
   1.5964e-07 prot_O00154 + pmet_HMR_0386 -> 13,16,19-docosatrienoic acid + CoA + H+  (cytosol)
   Genes: ACOT7

328. (No2)
   1.5964e-07 prot_P49753 + pmet_HMR_0386 -> 13,16,19-docosatrienoic acid + CoA + H+  (cytosol)
   Genes: ACOT2

329. (No3)
   1.4172e-07 prot_Q14032 + pmet_HMR_0386 -> 13,16,19-docosatrienoic acid + CoA + H+  (cytosol)
   Genes: BAAT

330. (No4)
   1.5964e-07 prot_Q8N9L9 + pmet_HMR_0386 -> 13,16,19-docosatrienoic acid + CoA + H+  (cytosol)
   Genes: ACOT4

331. (No5)
   1.5964e-07 prot_Q86TX2 + pmet_HMR_0386 -> 13,16,19-docosatrienoic acid + CoA + H+  (cytosol)
   Genes: ACOT1

332. (No6)
   1.5964e-07 prot_Q3I5F7 + pmet_HMR_0386 -> 13,16,19-docosatrienoic acid + CoA + H+  (cytosol)
   Genes: ACOT6

333. (arm)
   10,13,16,19-docosatetraenoyl-CoA + H2O -> pmet_HMR_0390  (cytosol)
   Genes: ACOT7 or ACOT2 or BAAT or ACOT4 or ACOT1 or ACOT6

334. (No1)
   1.5964e-07 prot_O00154 + pmet_HMR_0390 -> 10,13,16,19-docosatetraenoic acid + CoA + H+  (cytosol)
   Genes: ACOT7

335. (No2)
   1.5964e-07 prot_P49753 + pmet_HMR_0390 -> 10,13,16,19-docosatetraenoic acid + CoA + H+  (cytosol)
   Genes: ACOT2

336. (No3)
   1.4172e-07 prot_Q14032 + pmet_HMR_0390 -> 10,13,16,19-docosatetraenoic acid + CoA + H+  (cytosol)
   Genes: BAAT

337. (No4)
   1.5964e-07 prot_Q8N9L9 + pmet_HMR_0390 -> 10,13,16,19-docosatetraenoic acid + CoA + H+  (cytosol)
   Genes: ACOT4

338. (No5)
   1.5964e-07 prot_Q86TX2 + pmet_HMR_0390 -> 10,13,16,19-docosatetraenoic acid + CoA + H+  (cytosol)
   Genes: ACOT1

339. (No6)
   1.5964e-07 prot_Q3I5F7 + pmet_HMR_0390 -> 10,13,16,19-docosatetraenoic acid + CoA + H+  (cytosol)
   Genes: ACOT6

340. (arm)
   12,15,18,21-tetracosatetraenoyl-CoA + H2O -> pmet_HMR_0394  (cytosol)
   Genes: ACOT7 or ACOT2 or BAAT or ACOT4 or ACOT1 or ACOT6

341. (No1)
   1.5964e-07 prot_O00154 + pmet_HMR_0394 -> 12,15,18,21-tetracosatetraenoic acid + CoA + H+  (cytosol)
   Genes: ACOT7

342. (No2)
   1.5964e-07 prot_P49753 + pmet_HMR_0394 -> 12,15,18,21-tetracosatetraenoic acid + CoA + H+  (cytosol)
   Genes: ACOT2

343. (No3)
   1.4172e-07 prot_Q14032 + pmet_HMR_0394 -> 12,15,18,21-tetracosatetraenoic acid + CoA + H+  (cytosol)
   Genes: BAAT

344. (No4)
   1.5964e-07 prot_Q8N9L9 + pmet_HMR_0394 -> 12,15,18,21-tetracosatetraenoic acid + CoA + H+  (cytosol)
   Genes: ACOT4

345. (No5)
   1.5964e-07 prot_Q86TX2 + pmet_HMR_0394 -> 12,15,18,21-tetracosatetraenoic acid + CoA + H+  (cytosol)
   Genes: ACOT1

346. (No6)
   1.5964e-07 prot_Q3I5F7 + pmet_HMR_0394 -> 12,15,18,21-tetracosatetraenoic acid + CoA + H+  (cytosol)
   Genes: ACOT6

347. (arm)
   H2O + linoleoyl-CoA -> pmet_HMR_0398  (cytosol)
   Genes: ACOT7 or ACOT2 or BAAT or ACOT4 or ACOT1 or ACOT6

348. (No1)
   2.2769e-05 prot_O00154 + pmet_HMR_0398 -> CoA + H+ + linoleate  (cytosol)
   Genes: ACOT7

349. (No2)
   2.2769e-05 prot_P49753 + pmet_HMR_0398 -> CoA + H+ + linoleate  (cytosol)
   Genes: ACOT2

350. (No3)
   2.2769e-05 prot_Q14032 + pmet_HMR_0398 -> CoA + H+ + linoleate  (cytosol)
   Genes: BAAT

351. (No4)
   2.2769e-05 prot_Q8N9L9 + pmet_HMR_0398 -> CoA + H+ + linoleate  (cytosol)
   Genes: ACOT4

352. (No5)
   2.2769e-05 prot_Q86TX2 + pmet_HMR_0398 -> CoA + H+ + linoleate  (cytosol)
   Genes: ACOT1

353. (No6)
   2.2769e-05 prot_Q3I5F7 + pmet_HMR_0398 -> CoA + H+ + linoleate  (cytosol)
   Genes: ACOT6

354. (arm)
   gamma-linolenoyl-CoA + H2O -> pmet_HMR_0402  (cytosol)
   Genes: ACOT7 or ACOT2 or BAAT or ACOT4 or ACOT1 or ACOT6

355. (No1)
   1.5964e-07 prot_O00154 + pmet_HMR_0402 -> CoA + gamma-linolenate + H+  (cytosol)
   Genes: ACOT7

356. (No2)
   1.5964e-07 prot_P49753 + pmet_HMR_0402 -> CoA + gamma-linolenate + H+  (cytosol)
   Genes: ACOT2

357. (No3)
   1.4172e-07 prot_Q14032 + pmet_HMR_0402 -> CoA + gamma-linolenate + H+  (cytosol)
   Genes: BAAT

358. (No4)
   1.5964e-07 prot_Q8N9L9 + pmet_HMR_0402 -> CoA + gamma-linolenate + H+  (cytosol)
   Genes: ACOT4

359. (No5)
   1.5964e-07 prot_Q86TX2 + pmet_HMR_0402 -> CoA + gamma-linolenate + H+  (cytosol)
   Genes: ACOT1

360. (No6)
   1.5964e-07 prot_Q3I5F7 + pmet_HMR_0402 -> CoA + gamma-linolenate + H+  (cytosol)
   Genes: ACOT6

361. (arm)
   dihomo-gamma-linolenoyl-CoA + H2O -> pmet_HMR_0406  (cytosol)
   Genes: ACOT7 or ACOT2 or BAAT or ACOT4 or ACOT1 or ACOT6

362. (No1)
   1.5964e-07 prot_O00154 + pmet_HMR_0406 -> CoA + dihomo-gamma-linolenate + H+  (cytosol)
   Genes: ACOT7

363. (No2)
   1.5964e-07 prot_P49753 + pmet_HMR_0406 -> CoA + dihomo-gamma-linolenate + H+  (cytosol)
   Genes: ACOT2

364. (No3)
   1.4172e-07 prot_Q14032 + pmet_HMR_0406 -> CoA + dihomo-gamma-linolenate + H+  (cytosol)
   Genes: BAAT

365. (No4)
   1.5964e-07 prot_Q8N9L9 + pmet_HMR_0406 -> CoA + dihomo-gamma-linolenate + H+  (cytosol)
   Genes: ACOT4

366. (No5)
   1.5964e-07 prot_Q86TX2 + pmet_HMR_0406 -> CoA + dihomo-gamma-linolenate + H+  (cytosol)
   Genes: ACOT1

367. (No6)
   1.5964e-07 prot_Q3I5F7 + pmet_HMR_0406 -> CoA + dihomo-gamma-linolenate + H+  (cytosol)
   Genes: ACOT6

368. (arm)
   arachidonyl-CoA + H2O -> pmet_HMR_0410  (cytosol)
   Genes: ACOT7 or ACOT2 or BAAT or ACOT4 or ACOT1 or ACOT6

369. (No1)
   1.5964e-07 prot_O00154 + pmet_HMR_0410 -> arachidonate + CoA + H+  (cytosol)
   Genes: ACOT7

370. (No2)
   1.5964e-07 prot_P49753 + pmet_HMR_0410 -> arachidonate + CoA + H+  (cytosol)
   Genes: ACOT2

371. (No3)
   1.4172e-07 prot_Q14032 + pmet_HMR_0410 -> arachidonate + CoA + H+  (cytosol)
   Genes: BAAT

372. (No4)
   1.5964e-07 prot_Q8N9L9 + pmet_HMR_0410 -> arachidonate + CoA + H+  (cytosol)
   Genes: ACOT4

373. (No5)
   1.5964e-07 prot_Q86TX2 + pmet_HMR_0410 -> arachidonate + CoA + H+  (cytosol)
   Genes: ACOT1

374. (No6)
   1.5964e-07 prot_Q3I5F7 + pmet_HMR_0410 -> arachidonate + CoA + H+  (cytosol)
   Genes: ACOT6

375. (arm)
   (7Z,10Z,13Z,16Z)-docosatetraenoyl-CoA + H2O -> pmet_HMR_0414  (cytosol)
   Genes: ACOT7 or ACOT2 or BAAT or ACOT4 or ACOT1 or ACOT6

376. (No1)
   1.5964e-07 prot_O00154 + pmet_HMR_0414 -> adrenic acid + CoA + H+  (cytosol)
   Genes: ACOT7

377. (No2)
   1.5964e-07 prot_P49753 + pmet_HMR_0414 -> adrenic acid + CoA + H+  (cytosol)
   Genes: ACOT2

378. (No3)
   1.4172e-07 prot_Q14032 + pmet_HMR_0414 -> adrenic acid + CoA + H+  (cytosol)
   Genes: BAAT

379. (No4)
   1.5964e-07 prot_Q8N9L9 + pmet_HMR_0414 -> adrenic acid + CoA + H+  (cytosol)
   Genes: ACOT4

380. (No5)
   1.5964e-07 prot_Q86TX2 + pmet_HMR_0414 -> adrenic acid + CoA + H+  (cytosol)
   Genes: ACOT1

381. (No6)
   1.5964e-07 prot_Q3I5F7 + pmet_HMR_0414 -> adrenic acid + CoA + H+  (cytosol)
   Genes: ACOT6

382. (arm)
   (9Z,12Z,15Z,18Z)-tetracosatetraenoyl-CoA + H2O -> pmet_HMR_0418  (cytosol)
   Genes: ACOT7 or ACOT2 or BAAT or ACOT4 or ACOT1 or ACOT6

383. (No1)
   1.5964e-07 prot_O00154 + pmet_HMR_0418 -> (9Z,12Z,15Z,18Z)-TTA + CoA + H+  (cytosol)
   Genes: ACOT7

384. (No2)
   1.5964e-07 prot_P49753 + pmet_HMR_0418 -> (9Z,12Z,15Z,18Z)-TTA + CoA + H+  (cytosol)
   Genes: ACOT2

385. (No3)
   1.4172e-07 prot_Q14032 + pmet_HMR_0418 -> (9Z,12Z,15Z,18Z)-TTA + CoA + H+  (cytosol)
   Genes: BAAT

386. (No4)
   1.5964e-07 prot_Q8N9L9 + pmet_HMR_0418 -> (9Z,12Z,15Z,18Z)-TTA + CoA + H+  (cytosol)
   Genes: ACOT4

387. (No5)
   1.5964e-07 prot_Q86TX2 + pmet_HMR_0418 -> (9Z,12Z,15Z,18Z)-TTA + CoA + H+  (cytosol)
   Genes: ACOT1

388. (No6)
   1.5964e-07 prot_Q3I5F7 + pmet_HMR_0418 -> (9Z,12Z,15Z,18Z)-TTA + CoA + H+  (cytosol)
   Genes: ACOT6

389. (arm)
   (6Z,9Z,12Z,15Z,18Z)-tetracosapentaenoyl-CoA + H2O -> pmet_HMR_0422  (cytosol)
   Genes: ACOT7 or ACOT2 or BAAT or ACOT4 or ACOT1 or ACOT6

390. (No1)
   1.5964e-07 prot_O00154 + pmet_HMR_0422 -> (6Z,9Z,12Z,15Z,18Z)-TPA + CoA + H+  (cytosol)
   Genes: ACOT7

391. (No2)
   1.5964e-07 prot_P49753 + pmet_HMR_0422 -> (6Z,9Z,12Z,15Z,18Z)-TPA + CoA + H+  (cytosol)
   Genes: ACOT2

392. (No3)
   1.4172e-07 prot_Q14032 + pmet_HMR_0422 -> (6Z,9Z,12Z,15Z,18Z)-TPA + CoA + H+  (cytosol)
   Genes: BAAT

393. (No4)
   1.5964e-07 prot_Q8N9L9 + pmet_HMR_0422 -> (6Z,9Z,12Z,15Z,18Z)-TPA + CoA + H+  (cytosol)
   Genes: ACOT4

394. (No5)
   1.5964e-07 prot_Q86TX2 + pmet_HMR_0422 -> (6Z,9Z,12Z,15Z,18Z)-TPA + CoA + H+  (cytosol)
   Genes: ACOT1

395. (No6)
   1.5964e-07 prot_Q3I5F7 + pmet_HMR_0422 -> (6Z,9Z,12Z,15Z,18Z)-TPA + CoA + H+  (cytosol)
   Genes: ACOT6

396. (arm)
   (4Z,7Z,10Z,13Z,16Z)-docosapentaenoyl-CoA + H2O -> pmet_HMR_0426  (cytosol)
   Genes: ACOT7 or ACOT2 or BAAT or ACOT4 or ACOT1 or ACOT6

397. (No1)
   1.5964e-07 prot_O00154 + pmet_HMR_0426 -> (4Z,7Z,10Z,13Z,16Z)-DPA + CoA + H+  (cytosol)
   Genes: ACOT7

398. (No2)
   1.5964e-07 prot_P49753 + pmet_HMR_0426 -> (4Z,7Z,10Z,13Z,16Z)-DPA + CoA + H+  (cytosol)
   Genes: ACOT2

399. (No3)
   1.4172e-07 prot_Q14032 + pmet_HMR_0426 -> (4Z,7Z,10Z,13Z,16Z)-DPA + CoA + H+  (cytosol)
   Genes: BAAT

400. (No4)
   1.5964e-07 prot_Q8N9L9 + pmet_HMR_0426 -> (4Z,7Z,10Z,13Z,16Z)-DPA + CoA + H+  (cytosol)
   Genes: ACOT4

401. (No5)
   1.5964e-07 prot_Q86TX2 + pmet_HMR_0426 -> (4Z,7Z,10Z,13Z,16Z)-DPA + CoA + H+  (cytosol)
   Genes: ACOT1

402. (No6)
   1.5964e-07 prot_Q3I5F7 + pmet_HMR_0426 -> (4Z,7Z,10Z,13Z,16Z)-DPA + CoA + H+  (cytosol)
   Genes: ACOT6

403. (arm)
   (11Z,14Z)-eicosadienoyl-CoA + H2O -> pmet_HMR_0430  (cytosol)
   Genes: ACOT7 or ACOT2 or BAAT or ACOT4 or ACOT1 or ACOT6

404. (No1)
   1.5964e-07 prot_O00154 + pmet_HMR_0430 -> (11Z,14Z)-eicosadienoic acid + CoA + H+  (cytosol)
   Genes: ACOT7

405. (No2)
   1.5964e-07 prot_P49753 + pmet_HMR_0430 -> (11Z,14Z)-eicosadienoic acid + CoA + H+  (cytosol)
   Genes: ACOT2

406. (No3)
   1.4172e-07 prot_Q14032 + pmet_HMR_0430 -> (11Z,14Z)-eicosadienoic acid + CoA + H+  (cytosol)
   Genes: BAAT

407. (No4)
   1.5964e-07 prot_Q8N9L9 + pmet_HMR_0430 -> (11Z,14Z)-eicosadienoic acid + CoA + H+  (cytosol)
   Genes: ACOT4

408. (No5)
   1.5964e-07 prot_Q86TX2 + pmet_HMR_0430 -> (11Z,14Z)-eicosadienoic acid + CoA + H+  (cytosol)
   Genes: ACOT1

409. (No6)
   1.5964e-07 prot_Q3I5F7 + pmet_HMR_0430 -> (11Z,14Z)-eicosadienoic acid + CoA + H+  (cytosol)
   Genes: ACOT6

410. (arm)
   (13Z,16Z)-docosadienoyl-CoA + H2O -> pmet_HMR_0434  (cytosol)
   Genes: ACOT7 or ACOT2 or BAAT or ACOT4 or ACOT1 or ACOT6

411. (No1)
   1.5964e-07 prot_O00154 + pmet_HMR_0434 -> (13Z,16Z)-docosadienoic acid + CoA + H+  (cytosol)
   Genes: ACOT7

412. (No2)
   1.5964e-07 prot_P49753 + pmet_HMR_0434 -> (13Z,16Z)-docosadienoic acid + CoA + H+  (cytosol)
   Genes: ACOT2

413. (No3)
   1.4172e-07 prot_Q14032 + pmet_HMR_0434 -> (13Z,16Z)-docosadienoic acid + CoA + H+  (cytosol)
   Genes: BAAT

414. (No4)
   1.5964e-07 prot_Q8N9L9 + pmet_HMR_0434 -> (13Z,16Z)-docosadienoic acid + CoA + H+  (cytosol)
   Genes: ACOT4

415. (No5)
   1.5964e-07 prot_Q86TX2 + pmet_HMR_0434 -> (13Z,16Z)-docosadienoic acid + CoA + H+  (cytosol)
   Genes: ACOT1

416. (No6)
   1.5964e-07 prot_Q3I5F7 + pmet_HMR_0434 -> (13Z,16Z)-docosadienoic acid + CoA + H+  (cytosol)
   Genes: ACOT6

417. (arm)
   10,13,16-docosatrienoyl-CoA + H2O -> pmet_HMR_0438  (cytosol)
   Genes: ACOT7 or ACOT2 or BAAT or ACOT4 or ACOT1 or ACOT6

418. (No1)
   1.5964e-07 prot_O00154 + pmet_HMR_0438 -> 10,13,16-docosatriynoic acid + CoA + H+  (cytosol)
   Genes: ACOT7

419. (No2)
   1.5964e-07 prot_P49753 + pmet_HMR_0438 -> 10,13,16-docosatriynoic acid + CoA + H+  (cytosol)
   Genes: ACOT2

420. (No3)
   1.4172e-07 prot_Q14032 + pmet_HMR_0438 -> 10,13,16-docosatriynoic acid + CoA + H+  (cytosol)
   Genes: BAAT

421. (No4)
   1.5964e-07 prot_Q8N9L9 + pmet_HMR_0438 -> 10,13,16-docosatriynoic acid + CoA + H+  (cytosol)
   Genes: ACOT4

422. (No5)
   1.5964e-07 prot_Q86TX2 + pmet_HMR_0438 -> 10,13,16-docosatriynoic acid + CoA + H+  (cytosol)
   Genes: ACOT1

423. (No6)
   1.5964e-07 prot_Q3I5F7 + pmet_HMR_0438 -> 10,13,16-docosatriynoic acid + CoA + H+  (cytosol)
   Genes: ACOT6

424. (arm)
   H2O + propanoyl-CoA -> pmet_HMR_3009  (peroxisome)
   Genes: ACOT7 or ACOT2 or BAAT or ACOT4 or ACOT1 or ACOT6

425. (No1)
   1.5964e-07 prot_O00154 [cytosol] + pmet_HMR_3009 [peroxisome] -> CoA [peroxisome] + H+ [peroxisome] + propanoate [peroxisome]
   Genes: ACOT7

426. (No2)
   1.5964e-07 prot_P49753 [cytosol] + pmet_HMR_3009 [peroxisome] -> CoA [peroxisome] + H+ [peroxisome] + propanoate [peroxisome]
   Genes: ACOT2

427. (No3)
   1.4172e-07 prot_Q14032 [cytosol] + pmet_HMR_3009 [peroxisome] -> CoA [peroxisome] + H+ [peroxisome] + propanoate [peroxisome]
   Genes: BAAT

428. (No4)
   1.5964e-07 prot_Q8N9L9 [cytosol] + pmet_HMR_3009 [peroxisome] -> CoA [peroxisome] + H+ [peroxisome] + propanoate [peroxisome]
   Genes: ACOT4

429. (No5)
   1.5964e-07 prot_Q86TX2 [cytosol] + pmet_HMR_3009 [peroxisome] -> CoA [peroxisome] + H+ [peroxisome] + propanoate [peroxisome]
   Genes: ACOT1

430. (No6)
   1.5964e-07 prot_Q3I5F7 [cytosol] + pmet_HMR_3009 [peroxisome] -> CoA [peroxisome] + H+ [peroxisome] + propanoate [peroxisome]
   Genes: ACOT6

431. (No1)
   acetyl-CoA [peroxisome] + H2O [peroxisome] + 0.005144 prot_O14734 [cytosol] -> acetate [peroxisome] + CoA [peroxisome] + H+ [peroxisome]
   Genes: ACOT8

Subsystem: Acyl-CoA hydrolysis